EMBL GEMs Galbibacter marinus ck I2 15: Sulfur metabolism
Organism: Galbibacter marinus ck I2 15
3 reactions and 1 gene.
The model file names no subsystems; reactions are grouped by the subsystem or pathway that their identifiers have in BiGG, VMH, KEGG or MetaCyc, so a group may be only a fragment of its pathway.

1. Adenosine 5'-phosphosulfate reductase;, EC 1.8.4.10
   Adenosine 5'-phosphosulfate + Reduced thioredoxin -> AMP + 2 H+ + Sulfite + Oxidized thioredoxin  (cytosol)
   Genes: WP_008990328.1

2. Thiosulfate Reductase, EC 2.8.1.3
   2 Reduced glutathione + Thiosulfate <-> Oxidized glutathione + Hydrogen sulfide + Sulfite  (cytosol)

3. Metanesulfonate reductase  NADPH2, EC 1.8.2.2
   3 H2O + 3 Nicotinamide adenine dinucleotide phosphate + Methanethiol <-> 4 H+ + Methanesulfonate + 3 Nicotinamide adenine dinucleotide phosphate - reduced  (cytosol)